CDP-diacylglycerol biosynthesis in Halobacillus faecis

Class: Phospholipid metabolism. Proteins placed by automatic annotation (unreviewed entries).

Sub-pathway: CDP-diacylglycerol from sn-glycerol 3-phosphate
Step 3 of 3: phosphatidate cytidylyltransferase (EC 2.7.7.41). Genes: HFA01_23760 (A0A511WSH3)
  a 1,2-diacyl-sn-glycero-3-phosphate + CTP + H(+) = a CDP-1,2-diacyl-sn-glycerol + diphosphate [RHEA:16229]
